A KEGG organism pathway
Organism: Mycobacterium antarcticum (Prokaryotes > Bacteria > Actinomycetota > Mycolicibacterium)
Genes are placed on KEGG's reference pathway by orthology. The organism may not use every step.
Only part of this genome's gene assignments is listed here.

[Genes]
- TUM20985_00990: PTS lactose transporter subunit IIC [K02770; EC 2.7.1.202]
- ptsI (TUM20985_01020): phosphoenolpyruvate-protein phosphotransferase (PTS system enzyme I) [K08483; EC 2.7.3.9]

Name of this pathway: Phosphotransferase system (PTS) - Mycobacterium antarcticum
KEGG pathway myq02060
Class: Environmental Information Processing > Membrane transport

The phosphoenolpyruvate (PEP)-dependent phosphotransferase system (PTS) is a major mechanism used by bacteria for uptake of carbohydrates, particularly hexoses, hexitols, and disaccharides, where the source of energy is from PEP. The PTS consists of two general components, enzyme I (EI) and histidine phosphocarrier protein (HPr), and of membrane-bound sugar specific permeases (enzymes II). Each enzyme II (EII) complex consists of one or two hydrophobic integral membrane domains (domains C and D) and two hydrophilic domains (domains A and B). EII complexes may exist as distinct proteins or as a single multidomain protein. The PTS catalyzes the uptake of carbohydrates and their conversion into their respective phosphoesters during transport. There are four successive phosphoryl transfers in the PTS. Initial autophosphorylation of EI, using PEP as a substrate, is followed by transfer of the phosphoryl group from EI to HPr. EIIA catalyzes the self-phosphoryl transfer from HPr after which the phosphoryl group is transferred to histidine or cysteine residues of EIIB. The sugar is transported through the membrane-bound EIIC and is phosphorylated by the appropriate sugar-specific EIIB.
